Organism: Neobacillus cucumis. Proteins placed by automatic annotation (unreviewed entries).

Member: 3-hydroxyacyl-CoA dehydrogenase (EC 1.1.1.35). Genes: CVD27_19045 (A0A2N5HAU8)
  a (3S)-3-hydroxyacyl-CoA + NAD(+) = a 3-oxoacyl-CoA + NADH + H(+) [RHEA:22432]

Pathway: fatty acid beta-oxidation (lipid metabolism) in Neobacillus cucumis.
